Hydrogen sulfide biosynthesis in Mycobacterium lehmannii

Class: Sulfur metabolism. Proteins placed by automatic annotation (unreviewed entries).

Sub-pathway: sulfite from sulfate
Step 1 of 3: sulfate adenylyltransferase (EC 2.7.7.4). Genes: cysD (AU192_24830, A0A101A4K2)
  sulfate + ATP + H(+) = adenosine 5'-phosphosulfate + diphosphate [RHEA:18133]
Step 1 of 3: sulfate adenylyltransferase (EC 2.7.7.4); adenylyl-sulfate kinase (EC 2.7.1.25). Genes: cysC (AU192_24825, A0A101A4T0)
  sulfate + ATP + H(+) = adenosine 5'-phosphosulfate + diphosphate [RHEA:18133]
  adenosine 5'-phosphosulfate + ATP = 3'-phosphoadenylyl sulfate + ADP + H(+) [RHEA:24152]
